A KEGG organism pathway
Organism: Clostridium argentinense (Prokaryotes > Bacteria > Clostridia > Clostridium)
The steps and any description are KEGG's general ones. This genome's genes are matched to them by orthology.

## Reactions
UDP-N-acetyl-alpha-D-glucosamine => UDP-2-acetamido-2,6-dideoxy-beta-L-arabino-hexos-4-ulose. UDP-N-acetyl-alpha-D-glucosamine <=> UDP-2-acetamido-2,6-dideoxy-beta-L-arabino-hexos-4-ulose + H2O (R09697, EC 4.2.1.115). Catalysed by UDP-N-acetylglucosamine 4,6-dehydratase: RSJ17_12865.
2,4-Bis(acetamido)-2,4,6-trideoxy-beta-L-altropyranose => Pseudaminic acid. 2,4-Bis(acetamido)-2,4,6-trideoxy-beta-L-altropyranose + Phosphoenolpyruvate + H2O <=> Pseudaminic acid + Orthophosphate (R09841, EC 2.5.1.97). Catalysed by pseudaminic acid synthase: RSJ17_12835.
UDP-N-acetyl-alpha-D-glucosamine => UDP-N-acetyl-2-amino-2-deoxy-D-glucuronate. UDP-N-acetyl-alpha-D-glucosamine + 2 NAD+ + H2O <=> UDP-N-acetyl-2-amino-2-deoxy-D-glucuronate + 2 NADH + 2 H+ (R00421, EC 1.1.1.136). Catalysed by UDP-N-acetyl-D-glucosamine dehydrogenase: RSJ17_08105.
UDP-N-acetyl-2-amino-2-deoxy-D-glucuronate => UDP-2-acetamido-2-deoxy-alpha-D-ribo-hex-3-uluronate. UDP-N-acetyl-2-amino-2-deoxy-D-glucuronate + NAD+ <=> UDP-2-acetamido-2-deoxy-alpha-D-ribo-hex-3-uluronate + NADH + H+ (R10140, EC 1.1.1.335). Catalysed by UDP-N-acetyl-2-amino-2-deoxyglucuronate dehydrogenase: RSJ17_08110.
UDP-N-acetyl-alpha-D-glucosamine <=> UDP-N-acetyl-D-mannosamine (R00420, EC 5.1.3.14). Catalysed by UDP-N-acetylglucosamine 2-epimerase (non-hydrolysing): RSJ17_21060.
D-Mannose 1-phosphate <=> GDP-mannose. GTP + D-Mannose 1-phosphate <=> Diphosphate + GDP-mannose (R00885, EC 2.7.7.13). Catalysed by mannose-1-phosphate guanylyltransferase: RSJ17_21375.
D-Glucose 1-phosphate <=> UDP-glucose. UTP + D-Glucose 1-phosphate <=> Diphosphate + UDP-glucose (R00289, EC 2.7.7.9). Catalysed by UTP--glucose-1-phosphate uridylyltransferase: RSJ17_04695, RSJ17_05490.
N-Acetyl-alpha-D-glucosamine 1-phosphate => UDP-N-acetyl-alpha-D-glucosamine. UTP + N-Acetyl-alpha-D-glucosamine 1-phosphate <=> Diphosphate + UDP-N-acetyl-alpha-D-glucosamine (R00416, EC 2.7.7.23). Catalysed by bifunctional UDP-N-acetylglucosamine pyrophosphorylase / glucosamine-1-phosphate N-acetyltransferase: RSJ17_03120.

This pathway is O-Antigen nucleotide sugar biosynthesis - Clostridium argentinense.
KEGG pathway carg00541
Class: Metabolism > Glycan biosynthesis and metabolism
